L-threonine degradation via oxydo-reductase pathway in Legionella nautarum

Class: Amino-acid degradation. Proteins placed by automatic annotation (unreviewed entries).

Sub-pathway: glycine from L-threonine
Step 1 of 2: L-threonine 3-dehydrogenase (EC 1.1.1.103). Genes: tdh (Lnau_0488, A0A0W0X2F5)
  L-threonine + NAD(+) = (2S)-2-amino-3-oxobutanoate + NADH + H(+) [RHEA:13161]
Step 2 of 2: glycine C-acetyltransferase (EC 2.3.1.29). Genes: kbl (Lnau_0487, A0A0W0X278)
  glycine + acetyl-CoA = (2S)-2-amino-3-oxobutanoate + CoA [RHEA:20736]
